Aldh3b1
Organism: Mus musculus (translated from human by orthology)
Identifier: Q80VQ0
Protein name: Aldehyde dehydrogenase family 3 member B1

Regulation collected from pathway and interaction resources:
- Fbxl12 (F-box/LRR-repeat protein 12) inhibits Aldh3b1 [SIGNOR; PMID 26124079]
- Binding partners, no direction known: Krtap10-10 [HuRI, InnateDB, IntAct; PMID 25416956, 32296183]; Krtap10-20 [HuRI, InnateDB, IntAct; PMID 25416956, 32296183]; Krtap10-21 [HuRI, InnateDB, IntAct; PMID 25416956, 32296183]; Krtap10-22 [HuRI, InnateDB, IntAct; PMID 25416956, 32296183]; Krtap10-23 [HuRI, InnateDB, IntAct; PMID 25416956, 32296183]; Krtap10-24 [HuRI, InnateDB, IntAct; PMID 25416956, 32296183]; Krtap10-25 [HuRI, InnateDB, IntAct; PMID 25416956, 32296183]; Krtap10-26 [HuRI, InnateDB, IntAct; PMID 25416956, 32296183]; Krtap10-27 [HuRI, InnateDB, IntAct; PMID 25416956, 32296183]; Krtap10-28 [HuRI, InnateDB, IntAct; PMID 25416956, 32296183]; Krtap10-29 [HuRI, InnateDB, IntAct; PMID 25416956, 32296183]; Krtap10-30 [HuRI, InnateDB, IntAct; PMID 25416956, 32296183]; Krtap10-31 [HuRI, InnateDB, IntAct; PMID 25416956, 32296183]; Krtap10-32 [HuRI, InnateDB, IntAct; PMID 25416956, 32296183]; Krtap10-33 [HuRI, InnateDB, IntAct; PMID 25416956, 32296183]; Krtap10-34 [HuRI, InnateDB, IntAct; PMID 25416956, 32296183]; Krtap10-4 [HuRI, InnateDB, IntAct; PMID 25416956, 32296183]